A KEGG organism pathway
Organism: Candidatus Parvibacillus calidus (Prokaryotes > Bacteria > Bacteroidota > Parvibacillus)
Derived from the reference map by orthology, which does not show that the pathway is active here.
Only part of this genome's gene assignments is listed here.

Reactions
- L-Tyrosine <=> 3-(4-Hydroxyphenyl)pyruvate. L-Tyrosine + 2-Oxoglutarate <=> 3-(4-Hydroxyphenyl)pyruvate + L-Glutamate (R00734, EC 2.6.1.9). Catalysed by histidinol-phosphate aminotransferase: hisC (HWD63_00845).

Name of this pathway: Novobiocin biosynthesis - Candidatus Parvibacillus calidus
KEGG pathway pcau00401
Class: Metabolism > Biosynthesis of other secondary metabolites
